Organism: Setaria italica

Inferred computationally, by protein orthology, from the curated rice pathway; names of forms and residue numbers follow that pathway's proteins.

Steps:

1. betaine-aldehyde dehydrogenase
BETALD + NAD+ + H2O → BET + NADH
Location: chloroplast
Catalysed by: Betain aldehyde dehydrogenase, betaine-aldehyde dehydrogenase (NAD+) activity (EC 1.2.1.8)
Where:
  BETALD = betaine aldehyde
  BET = glycine betaine
  Betain aldehyde dehydrogenase = any of LOC101780729, LOC101753329

Members (2): LOC101753329, LOC101780729

These steps make up the pathway: Glycine betaine biosynthesis III
Plant Reactome R-SIT-1119579

Parent pathway: Amino acid biosynthesis